Organism: Actinocatenispora rupis. Proteins placed by automatic annotation (unreviewed entries).

Member: phenylacetate--CoA ligase (EC 6.2.1.30). Genes: Aru02nite_57290 (A0A8J3NFF9)
  2-phenylacetate + ATP + CoA = phenylacetyl-CoA + AMP + diphosphate [RHEA:20956]

Pathway: phenylacetate degradation (aromatic compound metabolism) in Actinocatenispora rupis.
